Indole alkaloid biosynthesis in Meleagris gallopavo
Subsystem of Path2Models BMID000000140345, a genome-scale metabolic model of Meleagris gallopavo. It holds 1 reaction and 1 gene.
The model assigns no subsystems; reactions are grouped by the KEGG pathway of their KEGG reaction, so a group may be only a fragment of its pathway. Arrows are two-way because the pipeline did not curate directions.

reaction | equation | compartment | EC | gene rule | PMID
MNXR3344_i: L-Tryptophan decarboxy-lyase | H(+) + L-tryptophan zwitterion <-> CO(2) + tryptaminium | intracellular | 4.1.1.28 | DDC | -